MapMan bin: Redox homeostasis > ascorbate-based redox regulation > ascorbate metabolism > ascorbate transporter
Species: Coffea canephora
Database: MapMan bin assignment (PLAZA 5.0)
Identifier: 10.5.6.3
Parent bin: Redox homeostasis > ascorbate-based redox regulation > ascorbate metabolism

Genes assigned to this bin (2):
- Cc01_g14000
- Cc02_g38140
